superpathway of L-isoleucine biosynthesis I

Organism: Triticum urartu
Source: WheataCyc enzyme list, placed on PMN pathways by enzyme name (computationally predicted pathway/genome database)

Steps:
[L-aspartate biosynthesis]
1. oxaloacetate + L-glutamate <=> L-aspartate + 2-oxoglutarate (EC 2.6.1.1; ASPAMINOTRANS-RXN)
   enzyme: aspartate transaminase, encoded by TuG1812G0700003852.01, TuG1812G0600003868.01, TuG1812G0300003450.01, TuG1812G0100003098.01
[L-homoserine biosynthesis]
2. L-aspartate + ATP => L-aspartyl-4-phosphate + ADP (EC 2.7.2.4; ASPARTATEKIN-RXN)
   enzyme: aspartate kinase, encoded by TuG1812G0300004744.01, TuG1812G0400003806.01, TuG1812G0500002019.01
3. L-aspartyl-4-phosphate + NADPH + H+ <=> L-aspartate 4-semialdehyde + phosphate + NADP+ (EC 1.2.1.11; ASPARTATE-SEMIALDEHYDE-DEHYDROGENASE-RXN)
   enzyme: aspartate-semialdehyde dehydrogenase, encoded by TuG1812G0500004226.01
4. L-aspartate 4-semialdehyde + NAD(P)H + H+ => L-homoserine + NAD(P)+ (EC 1.1.1.3; HOMOSERDEHYDROG-RXN)
   enzyme: homoserine dehydrogenase, encoded by TuG1812G0500001792.01, TuG1812G0500002019.01
[L-threonine biosynthesis]
5. L-homoserine + ATP => H+ + O-phospho-L-homoserine + ADP (EC 2.7.1.39; HOMOSERKIN-RXN)
   no enzyme is linked to this step in the database
6. O-phospho-L-homoserine + H2O => phosphate + L-threonine (EC 4.2.3.1; THRESYN-RXN)
   enzyme: threonine synthase, encoded by TuG1812S0000578300.01, TuG1812S0001763300.01
[L-isoleucine biosynthesis I (from threonine)]
7. L-threonine => (Z)-2-aminobutenoate + H2O (RXN-15122)
   enzyme: threonine deaminase, encoded by TuG1812S0002968500.01, TuG1812G0500000276.01
8. (Z)-2-aminobutenoate => 2-iminobutanoate (RXN-15121; spontaneous)
9. 2-iminobutanoate + H2O => 2-oxobutanoate + ammonium (EC 3.5.99.10; RXN-15123; spontaneous)
   follows step 7
10. H+ + pyruvate + 2-oxobutanoate => (S)-2-aceto-2-hydroxybutanoate + CO2 (EC 2.2.1.6; ACETOOHBUTSYN-RXN)
   no enzyme is linked to this step in the database
   follows step 7
11. H+ + (S)-2-aceto-2-hydroxybutanoate + NADPH => (R)-2,3-dihydroxy-3-methylpentanoate + NADP+ (EC 1.1.1.86; ACETOOHBUTREDUCTOISOM-RXN)
   no enzyme is linked to this step in the database
12. (R)-2,3-dihydroxy-3-methylpentanoate => (3S)-3-methyl-2-oxopentanoate + H2O (EC 4.2.1.9; DIHYDROXYMETVALDEHYDRAT-RXN)
   no enzyme is linked to this step in the database
13. L-glutamate + (3S)-3-methyl-2-oxopentanoate => L-isoleucine + 2-oxoglutarate (EC 2.6.1.42; BRANCHED-CHAINAMINOTRANSFERILEU-RXN)
   no enzyme is linked to this step in the database

Genes (13): TuG1812G0700003852.01, TuG1812G0600003868.01, TuG1812G0300003450.01, TuG1812G0100003098.01, TuG1812G0300004744.01, TuG1812G0400003806.01, TuG1812G0500002019.01, TuG1812G0500004226.01, TuG1812G0500001792.01, TuG1812S0000578300.01, TuG1812S0001763300.01, TuG1812S0002968500.01, TuG1812G0500000276.01

Identifier: PWY-3001
Pathway class: L-isoleucine Biosynthesis
Sub-pathways: L-isoleucine biosynthesis I (from threonine); L-threonine biosynthesis; L-homoserine biosynthesis; L-aspartate biosynthesis
Linked pathways: oxaloacetate -> TCA cycle I (prokaryotic)
Evidence in the reference record: computational

Summary (from the reference record of this pathway):
In AraCyc: This pathway has been computationally predicted to exist in Arabidopsis thaliana and has been filtered through a preliminary screen of human curation, during which it was assessed, based on various cues found in the literature (e.g.: chemical compounds found in Arabidopsis; mention of pathway/reactions), that the pathway might be relevant in Arabidopsis. Nevertheless, its existence in Arabidopsis requires to be experimentally ascertained. Further curation will ensue to confirm the first pass of validation.
